Organism: Cucumis sativus
Source: MapMan bin assignment (MapMan store resource 536)

Component DSP1 (1):
csav3_5g015760

Component DSP2 (1):
csav3_1g043250

Component DSP3/SIEL (1):
csav3_1g013180

Component DSP4 (1):
csav3_5g011280

Nuclease component CPSF73-I (2):
csav3_5g029960, csav3_5g029980

MapMan bin: RNA processing > RNA modification > snRNA maturation > DSP snRNA processing complex
Identifier: 16.2.3.1
Parent bin: RNA processing > RNA modification > snRNA maturation
Child terms with annotated genes: RNA processing > RNA modification > snRNA maturation > DSP snRNA processing complex > component DSP1 (1); RNA processing > RNA modification > snRNA maturation > DSP snRNA processing complex > component DSP2 (1); RNA processing > RNA modification > snRNA maturation > DSP snRNA processing complex > component DSP3/SIEL (1); RNA processing > RNA modification > snRNA maturation > DSP snRNA processing complex > component DSP4 (1); RNA processing > RNA modification > snRNA maturation > DSP snRNA processing complex > nuclease component CPSF73-I (2)
